Organism: Miscanthus sinensis
Source: MapMan bin assignment (PLAZA 5.0)

Genes assigned to this bin (2):
- Misin06G123700
- Misin06G124000

MapMan bin: Lipid metabolism > fatty acid biosynthesis > citrate shuttle > ATP-dependent citrate lyase heterodimer > beta chain
Identifier: 5.1.1.2.2
Parent bin: Lipid metabolism > fatty acid biosynthesis > citrate shuttle > ATP-dependent citrate lyase heterodimer
